Peptidoglycan biosynthesis in Succinivibrio dextrinosolvens

Class: Cell wall biogenesis. Proteins placed by automatic annotation (unreviewed entries).

Member: D-alanine--D-alanine ligase (EC 6.3.2.4). Genes: ddl (SAMN04487865_104913, A0A662ZCX5)
  2 D-alanine + ATP = D-alanyl-D-alanine + ADP + phosphate + H(+) [RHEA:11224]
Member: UDP-N-acetylmuramate dehydrogenase (EC 1.3.1.98). Genes: murB (SAMN04487865_11086, A0A662ZEY3)
  UDP-N-acetyl-alpha-D-muramate + NADP(+) = UDP-N-acetyl-3-O-(1-carboxyvinyl)-alpha-D-glucosamine + NADPH + H(+) [RHEA:12248]
Member: glutamate racemase (EC 5.1.1.3). Genes: murI (SAMN04487865_10052, A0A662Z8A7)
  L-glutamate = D-glutamate [RHEA:12813]
Member: UDP-N-acetylmuramoyl-L-alanine--D-glutamate ligase (EC 6.3.2.9). Genes: murD (SAMN04487865_10598, A0A662ZBN2)
  UDP-N-acetyl-alpha-D-muramoyl-L-alanine + D-glutamate + ATP = UDP-N-acetyl-alpha-D-muramoyl-L-alanyl-D-glutamate + ADP + phosphate + H(+) [RHEA:16429]
Member: UDP-N-acetylglucosamine 1-carboxyvinyltransferase (EC 2.5.1.7). Genes: murA (SAMN04487865_11085, A0A662ZD89)
  phosphoenolpyruvate + UDP-N-acetyl-alpha-D-glucosamine = UDP-N-acetyl-3-O-(1-carboxyvinyl)-alpha-D-glucosamine + phosphate [RHEA:18681]
Member: UDP-N-acetylmuramate--L-alanine ligase (EC 6.3.2.8). Genes: murC (SAMN04487865_10595, A0A662ZBN4)
  UDP-N-acetyl-alpha-D-muramate + L-alanine + ATP = UDP-N-acetyl-alpha-D-muramoyl-L-alanine + ADP + phosphate + H(+) [RHEA:23372]
Member: UDP-N-acetylmuramoyl-L-alanyl-D-glutamate--2,6-diaminopimelate ligase (EC 6.3.2.13). Genes: murE (SAMN04487865_105911, A0A662ZDP2)
  UDP-N-acetyl-alpha-D-muramoyl-L-alanyl-D-glutamate + meso-2,6-diaminopimelate + ATP = UDP-N-acetyl-alpha-D-muramoyl-L-alanyl-gamma-D-glutamyl-meso-2,6-diaminopimelate + ADP + phosphate + H(+) [RHEA:23676]
Member: peptidoglycan glycosyltransferase (EC 2.4.99.28). Genes: SAMN04487865_100327 (A0A662Z6J2), mrdB (SAMN04487865_100461, A0A662Z882), SAMN04487865_100417 (A0A662Z8X1), SAMN04487865_10261 (A0A662Z9C1), ftsW (SAMN04487865_10597, A0A662ZBN6)
  [GlcNAc-(1->4)-Mur2Ac(oyl-L-Ala-gamma-D-Glu-L-Lys-D-Ala-D-Ala)](n)-di-trans,octa-cis-undecaprenyl diphosphate + beta-D-GlcNAc-(1->4)-Mur2Ac(oyl-L-Ala-gamma-D-Glu-L-Lys-D-Ala-D-Ala)-di-trans,octa-cis-undecaprenyl diphosphate = [GlcNAc-(1->4)-Mur2Ac(oyl-L-Ala-gamma-D-Glu-L-Lys-D-Ala-D-Ala)](n+1)-di-trans,octa-cis-undecaprenyl diphosphate + di-trans,octa-cis-undecaprenyl diphosphate + H(+) [RHEA:23708]
Member: UDP-N-acetylmuramoyl-tripeptide--D-alanyl-D-alanine ligase (EC 6.3.2.10). Genes: murF (SAMN04487865_105910, A0A662ZBP9)
  D-alanyl-D-alanine + UDP-N-acetyl-alpha-D-muramoyl-L-alanyl-gamma-D-glutamyl-meso-2,6-diaminopimelate + ATP = UDP-N-acetyl-alpha-D-muramoyl-L-alanyl-gamma-D-glutamyl-meso-2,6-diaminopimeloyl-D-alanyl-D-alanine + ADP + phosphate + H(+) [RHEA:28374]
Member: phospho-N-acetylmuramoyl-pentapeptide-transferase (EC 2.7.8.13). Genes: mraY (SAMN04487865_10599, A0A662ZDG7)
  UDP-N-acetyl-alpha-D-muramoyl-L-alanyl-gamma-D-glutamyl-meso-2,6-diaminopimeloyl-D-alanyl-D-alanine + di-trans,octa-cis-undecaprenyl phosphate = di-trans,octa-cis-undecaprenyl diphospho-N-acetyl-alpha-D-muramoyl-L-alanyl-D-glutamyl-meso-2,6-diaminopimeloyl-D-alanyl-D-alanine + UMP [RHEA:28386]
Member: undecaprenyldiphospho-muramoylpentapeptide beta-N-acetylglucosaminyltransferase (EC 2.4.1.227). Genes: murG (SAMN04487865_10596, A0A662ZF56)
  di-trans,octa-cis-undecaprenyl diphospho-N-acetyl-alpha-D-muramoyl-L-alanyl-D-glutamyl-meso-2,6-diaminopimeloyl-D-alanyl-D-alanine + UDP-N-acetyl-alpha-D-glucosamine = di-trans,octa-cis-undecaprenyl diphospho-[N-acetyl-alpha-D-glucosaminyl-(1->4)]-N-acetyl-alpha-D-muramoyl-L-alanyl-D-glutamyl-meso-2,6-diaminopimeloyl-D-alanyl-D-alanine + UDP + H(+) [RHEA:31227]
Other members. Genes: SAMN04487865_100458 (A0A662Z6V4), mrdA (SAMN04487865_100462, A0A662Z8R8), SAMN04487865_100469 (A0A662Z9C6), murJ (SAMN04487865_101619, A0A662ZAF9), SAMN04487865_10485 (A0A662ZB15)
